# Cysteine and methionine metabolism - Antarcticirhabdus aurantiaca
KEGG pathway jav00270
Organism: Antarcticirhabdus aurantiaca (Prokaryotes > Bacteria > Alphaproteobacteria > Antarcticirhabdus)
Genes are placed on KEGG's reference pathway by orthology. The organism may not use every step.
Class: Metabolism > Amino acid metabolism

Cysteine and methionine are sulfur-containing amino acids. Cysteine is synthesized from serine through different pathways in different organism groups. In bacteria and plants, cysteine is converted from serine (via acetylserine) by transfer of hydrogen sulfide. In animals, methionine-derived homocysteine is used as sulfur source and its condensation product with serine (cystathionine) is converted to cysteine. Cysteine is metabolized to pyruvate in multiple routes. Methionine is an essential amino acid, which animals cannot synthesize. In bacteria and plants, methionine is synthesized from aspartate. S-Adenosylmethionine (SAM), synthesized from methionine and ATP, is a methyl group donor in many important transfer reactions including DNA methylation for regulation of gene expression. SAM may also be used to regenerate methionine in the methionine salvage pathway.

Cysteine biosynthesis, serine => cysteine (module M00021, complete in this genome):
1) L-Serine <=> O-Acetyl-L-serine. L-Serine + Acetyl-CoA <=> O-Acetyl-L-serine + CoA (R00586, EC 2.3.1.30). Catalysed by serine O-acetyltransferase: OXU80_25380, cysE (OXU80_11350).
2) O-Acetyl-L-serine + Hydrogen sulfide => L-Cysteine. O-Acetyl-L-serine + Hydrogen sulfide <=> L-Cysteine + Acetate (R00897, EC 2.5.1.47). Catalysed by cysteine synthase: OXU80_13780, cysK (OXU80_02110).

Methionine biosynthesis, aspartate => homoserine => methionine (module M00017, partly present):
1) L-Aspartate => 4-Phospho-L-aspartate. ATP + L-Aspartate <=> ADP + 4-Phospho-L-aspartate (R00480, EC 2.7.2.4). Catalysed by aspartate kinase: OXU80_05445.
2) 4-Phospho-L-aspartate => L-Aspartate 4-semialdehyde. L-Aspartate 4-semialdehyde + Orthophosphate + NADP+ <=> 4-Phospho-L-aspartate + NADPH + H+ (R02291, EC 1.2.1.11). Catalysed by aspartate-semialdehyde dehydrogenase: OXU80_03220.
3) L-Aspartate 4-semialdehyde <=> L-Homoserine. L-Homoserine + NAD+ <=> L-Aspartate 4-semialdehyde + NADH + H+ (R01773, EC 1.1.1.3). Catalysed by homoserine dehydrogenase: OXU80_11220. Alternatively: L-Homoserine + NADP+ <=> L-Aspartate 4-semialdehyde + NADPH + H+ (R01775, EC 1.1.1.3). Catalysed by homoserine dehydrogenase: OXU80_11220.
4) L-Homoserine <=> O-Succinyl-L-homoserine. Succinyl-CoA + L-Homoserine <=> CoA + O-Succinyl-L-homoserine (R01777, EC 2.3.1.46). Catalysed by homoserine O-acetyltransferase/O-succinyltransferase: OXU80_06515.
5) O-Succinyl-L-homoserine => L-Cystathionine. Reaction R03260. No gene is listed for this step.
6) From the product of step 3: L-Homoserine => O-Phospho-L-homoserine. Reaction R01771. No gene is listed for this step.
7) O-Phospho-L-homoserine => L-Cystathionine. Reaction R13363. No gene is listed for this step.
8) L-Cystathionine => L-Homocysteine. L-Cystathionine + H2O <=> L-Homocysteine + Ammonia + Pyruvate (R01286, EC 4.4.1.13). Catalysed by cysteine-S-conjugate beta-lyase: metC (OXU80_11300).
9) L-Homocysteine => L-Methionine. 5-Methyltetrahydrofolate + L-Homocysteine <=> Tetrahydrofolate + L-Methionine (R00946, EC 2.1.1.13). Catalysed by 5-methyltetrahydrofolate--homocysteine methyltransferase: OXU80_10340, bmt (OXU80_10400).

Methionine degradation (module M00035, partly present):
1) L-Methionine => S-Adenosyl-L-methionine. Orthophosphate + Diphosphate + S-Adenosyl-L-methionine <=> ATP + L-Methionine + H2O (R00177, EC 2.5.1.6). Catalysed by S-adenosylmethionine synthetase: metK (OXU80_02010).
2) S-Adenosyl-L-methionine => S-Adenosyl-L-homocysteine. S-Adenosyl-L-methionine + DNA cytosine <=> S-Adenosyl-L-homocysteine + 5-Methylcytosine in DNA (R04858, EC 2.1.1.37). Catalysed by DNA (cytosine-5)-methyltransferase 1: OXU80_22395, OXU80_27470, OXU80_27505.
3) S-Adenosyl-L-homocysteine => L-Homocysteine. S-Adenosyl-L-homocysteine + H2O <=> Adenosine + L-Homocysteine (R00192, EC 3.13.2.1). Catalysed by adenosylhomocysteinase: ahcY (OXU80_01810).
4) L-Serine + L-Homocysteine => L-Cystathionine. Reaction R01290. No gene is listed for this step.

Further reactions:
  5'-Methylthioadenosine => 5-Methylthio-D-ribose. 5'-Methylthioadenosine + H2O <=> Adenine + 5-Methylthio-D-ribose (R01401, EC 3.2.2.9). Catalysed by adenosylhomocysteine nucleosidase: OXU80_19870.
  5-Methylthio-D-ribose => S-Methyl-5-thio-D-ribose 1-phosphate. ATP + 5-Methylthio-D-ribose <=> ADP + S-Methyl-5-thio-D-ribose 1-phosphate (R04143, EC 2.7.1.100). Catalysed by 5-methylthioribose kinase: mtnK (OXU80_14490).
  5'-Methylthioadenosine => S-Methyl-5-thio-D-ribose 1-phosphate. 5'-Methylthioadenosine + Orthophosphate <=> Adenine + S-Methyl-5-thio-D-ribose 1-phosphate (R01402, EC 2.4.2.28). Catalysed by purine-nucleoside/S-methyl-5'-thioadenosine phosphorylase / adenosine deaminase: pgeF (OXU80_07655).
  S-Methyl-5-thio-D-ribose 1-phosphate <=> S-Methyl-5-thio-D-ribulose 1-phosphate (R04420, EC 5.3.1.23). Catalysed by methylthioribose-1-phosphate isomerase: mtnA (OXU80_14495).
  S-Adenosyl-L-homocysteine => S-Ribosyl-L-homocysteine. S-Adenosyl-L-homocysteine + H2O <=> S-Ribosyl-L-homocysteine + Adenine (R00194, EC 3.2.2.9). Catalysed by adenosylhomocysteine nucleosidase: OXU80_19870.
  L-Methionine => Methanethiol. L-Methionine + H2O <=> Methanethiol + Ammonia + 2-Oxobutanoate (R00654, EC 4.4.1.11). Catalysed by methionine-gamma-lyase: OXU80_00590.
  Methanethiol => L-Methionine. O-Acetyl-L-homoserine + Methanethiol <=> L-Methionine + Acetate (R00651, EC 2.5.1.49). Catalysed by O-acetylhomoserine (thiol)-lyase: OXU80_15165.
  5'-Methylthioadenosine => 5'-S-Methyl-5'-thioinosine. 5'-Methylthioadenosine + H2O <=> 5'-S-Methyl-5'-thioinosine + Ammonia (R09660, EC 3.5.4.31). Catalysed by 5-methylthioadenosine/S-adenosylhomocysteine deaminase: OXU80_26005.
  S-Inosyl-L-homocysteine => S-Adenosyl-L-homocysteine. S-Adenosyl-L-homocysteine + H2O <=> S-Inosyl-L-homocysteine + Ammonia (R00193, EC 3.5.4.28). Catalysed by 5-methylthioadenosine/S-adenosylhomocysteine deaminase: OXU80_26005.
  L-Homoserine => O-Acetyl-L-homoserine. Acetyl-CoA + L-Homoserine <=> CoA + O-Acetyl-L-homoserine (R01776, EC 2.3.1.31). Catalysed by homoserine O-acetyltransferase/O-succinyltransferase: OXU80_06515.
  O-Acetyl-L-homoserine => L-Homocysteine. O-Acetyl-L-homoserine + Hydrogen sulfide <=> L-Homocysteine + Acetate (R01287, EC 2.5.1.49). Catalysed by O-acetylhomoserine (thiol)-lyase: OXU80_15165.
  O-Acetyl-L-homoserine => L-Homocysteine. O-Acetyl-L-homoserine + Thiosulfate + Thioredoxin + H+ <=> L-Homocysteine + Sulfite + Thioredoxin disulfide + Acetate (R02026). Catalysed by O-acetylhomoserine (thiol)-lyase: OXU80_15165.
  2-Oxobutanoate <=> (S)-2-Aminobutanoate. (S)-2-Aminobutanoate + 2-Oxoglutarate <=> 2-Oxobutanoate + L-Glutamate (R10991, EC 2.6.1.42). Catalysed by branched-chain amino acid aminotransferase: OXU80_17030, OXU80_07705.
  (S)-2-Aminobutanoate => gamma-L-Glutamyl-L-2-aminobutyrate. ATP + L-Glutamate + (S)-2-Aminobutanoate <=> ADP + Orthophosphate + gamma-L-Glutamyl-L-2-aminobutyrate (R10993, EC 6.3.2.2). Catalysed by glutamate---cysteine ligase: OXU80_22685.
  gamma-L-Glutamyl-L-2-aminobutyrate => Ophthalmate. ATP + gamma-L-Glutamyl-L-2-aminobutyrate + Glycine <=> ADP + Orthophosphate + Ophthalmate (R10994, EC 6.3.2.3). Catalysed by glutathione synthase: gshB (OXU80_04875).
  O-Succinyl-L-homoserine => L-Homocysteine. O-Succinyl-L-homoserine + Hydrogen sulfide <=> L-Homocysteine + Succinate (R01288, EC 2.5.1.-). Catalysed by O-succinylhomoserine sulfhydrylase: OXU80_19835.
  L-Cysteine <=> Pyruvate. L-Cysteine + H2O <=> Hydrogen sulfide + Pyruvate + Ammonia (R00782, EC 4.4.1.13). Catalysed by cysteine-S-conjugate beta-lyase: metC.
  3-Sulfino-L-alanine => 3-Sulfinylpyruvate. 3-Sulfino-L-alanine + 2-Oxoglutarate <=> 3-Sulfinylpyruvate + L-Glutamate (R02619, EC 2.6.1.1). Catalysed by aspartate aminotransferase: OXU80_25470, OXU80_06905, OXU80_07850.
  Mercaptopyruvate => Pyruvate. Mercaptopyruvate + Thioredoxin <=> Hydrogen sulfide + Pyruvate + Thioredoxin disulfide (R03105, EC 2.8.1.2). Catalysed by thiosulfate/3-mercaptopyruvate sulfurtransferase: sseA (OXU80_13790), OXU80_23845.
  L-Cysteine <=> Mercaptopyruvate. L-Cysteine + 2-Oxoglutarate <=> Mercaptopyruvate + Glutamate (R00896, EC 2.6.1.1). Catalysed by aspartate aminotransferase: OXU80_25470, OXU80_06905, OXU80_07850.
  L-Cysteate <=> 3-Sulfopyruvate. L-Cysteate + 2-Oxoglutarate <=> 3-Sulfopyruvate + L-Glutamate (R02433, EC 2.6.1.1). Catalysed by aspartate aminotransferase: OXU80_25470, OXU80_06905, OXU80_07850.
  L-Cystine => Thiocysteine. L-Cystine + H2O <=> Pyruvate + Ammonia + Thiocysteine (R02408, EC 4.4.1.13). Catalysed by cysteine-S-conjugate beta-lyase: metC.
  L-Serine => Dehydroalanine. L-Serine <=> Dehydroalanine + H2O (R00590, EC 4.3.1.17). Catalysed by L-serine dehydratase: OXU80_18295.
  O-Phospho-L-serine <=> 3-Phosphonooxypyruvate. O-Phospho-L-serine + 2-Oxoglutarate <=> 3-Phosphonooxypyruvate + L-Glutamate (R04173, EC 2.6.1.52). Catalysed by phosphoserine aminotransferase: OXU80_19685.
  3-Phosphonooxypyruvate <=> 3-Phospho-D-glycerate. 3-Phospho-D-glycerate + NAD+ <=> 3-Phosphonooxypyruvate + NADH + H+ (R01513, EC 1.1.1.95). Catalysed by D-3-phosphoglycerate dehydrogenase / 2-oxoglutarate reductase: serA (OXU80_19680).
  O-Phospho-L-serine => L-Cysteine. O-Phospho-L-serine + Hydrogen sulfide <=> L-Cysteine + Orthophosphate (R07274, EC 2.5.1.47). Catalysed by cysteine synthase: OXU80_13780, cysK.
  (2R)-3-Sulfolactate <=> 3-Sulfopyruvate. (2R)-3-Sulfolactate + NAD+ <=> 3-Sulfopyruvate + NADH + H+ (R07136, EC 1.1.1.37). Catalysed by malate dehydrogenase: mdh (OXU80_28410).

Compounds on the reference map, across all species:
S-Adenosyl-L-methionine; S-Adenosyl-L-homocysteine; Pyruvate; L-Alanine; L-Aspartate; Glutathione; Sulfate; L-Serine; L-Methionine; Sulfite; L-Cysteine; 2-Oxobutanoate; L-Homocysteine; 5'-Methylthioadenosine; 3-Phospho-D-glycerate; L-Homoserine; Hydrogen sulfide; Methanethiol; L-Aspartate 4-semialdehyde; L-Cystine; L-Cysteate; 3-Sulfino-L-alanine; D-Cysteine; Mercaptopyruvate; O-Acetyl-L-serine; O-Phospho-L-serine; O-Acetyl-L-homoserine; O-Succinyl-L-homoserine; S-Adenosylmethioninamine; 4-Methylthio-2-oxobutanoic acid; 1-Aminocyclopropane-1-carboxylate; L-Homocystine; Thiocysteine; Dehydroalanine; L-Cystathionine; (S)-2-Aminobutanoate; L-Methionine S-oxide; 4-Phospho-L-aspartate; 5-Methylthio-D-ribose; N-Formylmethionine; 3-Phosphonooxypyruvate; S-Inosyl-L-homocysteine; S-Ribosyl-L-homocysteine; S-Methyl-5-thio-D-ribose 1-phosphate; S-Methyl-5-thio-D-ribulose 1-phosphate; Nicotianamine; Aminoacyl-L-methionine; S-Glutathionyl-L-cysteine; 3-Sulfinylpyruvate; 3-Sulfopyruvate; 3-Mercaptolactate; S-Sulfo-L-cysteine; Ethylene; 3-(Methylthio)propanoate; Sulfur dioxide; 1-Deoxy-D-xylulose 5-phosphate; HSO3-; (S)-3-Sulfolactate; (2R)-3-Sulfolactate; 1,2-Dihydroxy-5-(methylthio)pent-1-en-3-one; 2,3-Diketo-5-methylthiopentyl-1-phosphate; 2-Hydroxy-3-keto-5-methylthiopentenyl-1-phosphate; N-Acyl-L-homoserine lactone; 5'-S-Methyl-5'-thioinosine; gamma-L-Glutamyl-L-2-aminobutyrate; Ophthalmate; S-Methyl-1-thio-D-xylulose 5-phosphate

Modules complete in this genome:
  Cysteine biosynthesis, serine => cysteine (M00021)

Related pathways:
  Glycolysis / Gluconeogenesis; Alanine, aspartate and glutamate metabolism; Glycine, serine and threonine metabolism; Valine, leucine and isoleucine biosynthesis; Taurine and hypotaurine metabolism; Glutathione metabolism; Pyruvate metabolism; Propanoate metabolism; Pantothenate and CoA biosynthesis; Terpenoid backbone biosynthesis; Sulfur metabolism
